AGORA2 Yersinia frederiksenii ATCC 33641, a genome-scale metabolic model of Yersinia frederiksenii ATCC 33641: subsystems with one or two reactions

- 4-hydroxybenzoate + H+ <=> CO2 + Phenol in the cytosol. 4 hydroxybenzoate carboxy lyase phenol forming, encoded by g.1009.peg.2826.
- 4-nitrophenyl phosphate(2-) + H2O => H+ + phosphate + 4-Hydroxynitrobenzene, p-Nitrophenol in the cytosol. 4-Nitrophenyl phosphate phosphohydrolase (EC 3.1.3.1, 3.1.3.2, 3.1.3.41), encoded by g.1009.peg.713.
Subsystem: Aminobenzoate degradation

- H2O + Isochorismate => 2,3-Dihydro-2,3-dihydroxybenzoate + Pyruvate in the cytosol. isochorismatase (EC 3.3.2.1), encoded by g.1009.peg.1313 or g.1009.peg.1871.
- 2,3-Dihydro-2,3-dihydroxybenzoate + NAD+ <=> 2,3-Dihydroxybenzoate + H+ + NADH in the cytosol. 2,3-dihydro-2,3-dihydroxybenzoate dehydrogenase (EC 1.3.1.28), encoded by g.1009.peg.1180.
Subsystem: Biosynthesis of siderophore group nonribosomal peptides

- dTTP + D-Glucose 1-phosphate + H+ => dTDP-glucose(2-) + Diphosphate in the cytosol. Glucose-1-Phosphate Thymidylyltransferase (EC 2.7.7.24), encoded by g.1009.peg.2608.
- dTDP-glucose(2-) => dTDP-4-dehydro-6-deoxy-alpha-D-glucose(2-) + H2O in the cytosol. DTDPglucose 4, 6-Dehydratase (EC 4.2.1.46), encoded by g.1009.peg.3857 or g.1009.peg.2544.
Subsystem: Nucleotide sugar metabolism

- H2O + Lactulose => D-Fructose + D-Galactose in the cytosol. B-galactosidase (Lactulose), encoded by 349966.5.1739_12.peg.
Subsystem: Heparan sulfate degradation

- L-Glutamyl-tRNA(Glu) + H+ + NADPH => L-Glutamate 1-semialdehyde + NADP+ + tRNA (Glu) in the cytosol. glutamyl-tRNA reductase (EC 1.2.1.70), encoded by g.1009.peg.1817.
- ATP + L-glutamate + tRNA (Glu) => AMP + L-Glutamyl-tRNA(Glu) + Diphosphate in the cytosol. Glutamyl-tRNA synthetase (EC 6.1.1.17), encoded by g.1009.peg.360.
Subsystem: tRNA Charging

- GTP + H2O => 7,8-dihydroneopterin 3-triphosphate(4-) + Formate + H+ in the cytosol. GTP Cyclohydrolase I (EC 3.5.4.16), encoded by 349966.5.2327_1.peg.
Subsystem: Tetrahydrobiopterin metabolism

- CO2 + H2O <=> H+ + Bicarbonate in the cytosol. Carboxylic Acid Dissociation (EC 4.2.1.1), encoded by g.1009.peg.2596 or g.1009.peg.582 or g.1009.peg.988 or g.1009.peg.3310.
- Hydrogen peroxide + methanol => formaldehyde + 2 H2O in the cytosol. Peroxidase (Multiple Substrates) (EC 1.11.1.21, 1.11.1.6, 1.11.1.7), encoded by g.1009.peg.3873.
Subsystem: Miscellaneous

- ATP + (R)-mevalonate => (R)-5-phosphonatomevalonate(3-) + ADP + H+ in the cytosol. Mevalonate Kinase (ATP) Cytosol, encoded by g.1009.peg.2088.
Subsystem: Squalene and cholesterol synthesis

- GT1b + H2O => N-acetylneuraminate + GD1b in the cytosol. Sialidase, Cytosol (Neu2), encoded by g.1009.peg.2558 or g.1009.peg.2825 or g.1009.peg.3423 or g.1009.peg.3580 or g.1009.peg.2574.
Subsystem: O-glycan degradation

- H2O + pantetheine => cysteaminium + (R)-Pantothenate in the cytosol. (R)-Pantetheine Amidohydrolase (EC 3.5.1.92), encoded by g.1009.peg.4132.
- N-[(R)-pantothenoyl]-L-cysteinate + ATP <=> N-((R)-4-Phosphopantothenoyl)-L-cysteine + ADP + H+ in the cytosol. ATP:Pantothenate 4-Phosphotransferase (EC 2.7.1.33), encoded by g.1009.peg.3620.
Subsystem: CoA catabolism

- H2O + Diphosphate => H+ + 2 phosphate in the cytosol. Inorganic Diphosphatase (EC 3.6.1.1), encoded by g.1009.peg.1929.
Subsystem: Oxidative phosphorylation

- H2O + Raffinose => D-Fructose + Melibiose in the cytosol. raffinose hydrolyzing enzyme (EC 3.2.1.26), encoded by g.1009.peg.2082 or g.1009.peg.2766.
Subsystem: Plant polysaccharide degradation

- NAD+ + All-trans-Retinol <=> H+ + NADH + All-trans-Retinal in the cytosol. Retinol Dehydrogenase (All-Trans) (EC 1.1.1.1, 1.1.1.105), encoded by g.1009.peg.3127 or g.1009.peg.2551.
Subsystem: Vitamin A metabolism

- ATP + Lipoate <=> lipoyl-AMP(1-) + Diphosphate in the cytosol. RE1944 (EC 2.3.1.65), encoded by g.1009.peg.4114 or g.1009.peg.1178.
Subsystem: Lipoate metabolism

- H2O + Sedoheptulose 1,7-bisphosphate => phosphate + Sedoheptulose 7-phosphate in the cytosol. Sedoheptulose 1,7-bisphosphate 1-phosphohydrolase, encoded by g.1009.peg.3709.
Subsystem: Carbon fixation in photosynthetic organisms

- Naphthyl-2-methyl-succinic acid + Succinyl-CoA <=> Naphthyl-2-methyl-succinyl-CoA + Succinate in the cytosol. Acetyl-CoA:acetoacetyl-CoA transferase, alpha subunit (EC 2.8.3.8) (EC 2.8.3.-), encoded by (g.1009.peg.3021 or g.1009.peg.3900 or g.1009.peg.2564) and (g.1009.peg.3021 or g.1009.peg.3798 or g.1009.peg.2702).
Subsystem: Naphthalene degradation

- NAD+ + 5beta-cholestane-3alpha,7alpha,26-triol <=> H+ + NADH + 3alpha,7alpha-dihydroxy-5beta-cholestan-26-al in the cytosol. Alcohol Dehydrogenase Bile Acid Biosynthesis, encoded by g.1009.peg.3127 or g.1009.peg.2551.
Subsystem: Bile acid synthesis